Vesicle trafficking > post-Golgi trafficking > clathrin coated vesicle (CCV) machinery > CCV accessory factor activities > regulatory protein (MTV1)
Medicago truncatula, MapMan bin assignment (PLAZA 5.0)

Identifier: 22.3.1.8.3
Parent bin: Vesicle trafficking > post-Golgi trafficking > clathrin coated vesicle (CCV) machinery > CCV accessory factor activities

Genes assigned to this bin (1):
- Medtr8g013720
